Enzyme: Brd4
Organism: Rattus norvegicus (translated from human by orthology)
Modification: phosphorylation

Substrates and sites (the sources may list a subunit or partner of the modifying enzyme):
- Myc: Thr58 [REACH, SIGNOR, Sparser; PMID 32482868]
- Polr2a: Ser1616 [PhosphoSite, SIGNOR, phosphoELM; PMID 22509028]